A KEGG organism pathway
Organism: Aminobacter aminovorans (Prokaryotes > Bacteria > Alphaproteobacteria > Aminobacter)
Derived from the reference map by orthology, which does not show that the pathway is active here.

Reaction sequence 1
1) D-Galactonate => 2-Dehydro-3-deoxy-D-galactonate. D-Galactonate <=> 2-Dehydro-3-deoxy-D-galactonate + H2O (R03033, EC 4.2.1.6). Catalysed by galactonate dehydratase: AA2016_2493, AA2016_4950.
2) 2-Dehydro-3-deoxy-D-galactonate => 2-Dehydro-3-deoxy-6-phospho-D-galactonate. ATP + 2-Dehydro-3-deoxy-D-galactonate <=> ADP + 2-Dehydro-3-deoxy-6-phospho-D-galactonate (R03387, EC 2.7.1.58). Catalysed by 2-dehydro-3-deoxygalactonokinase: AA2016_0714, AA2016_4943.
3) 2-Dehydro-3-deoxy-6-phospho-D-galactonate => D-Glyceraldehyde 3-phosphate. 2-Dehydro-3-deoxy-6-phospho-D-galactonate <=> Pyruvate + D-Glyceraldehyde 3-phosphate (R01064, EC 4.1.2.21). Catalysed by 2-dehydro-3-deoxyphosphogalactonate aldolase: AA2016_0713, AA2016_4942.
4) D-Glyceraldehyde 3-phosphate => 3-Phospho-D-glyceroyl phosphate. D-Glyceraldehyde 3-phosphate + Orthophosphate + NAD+ <=> 3-Phospho-D-glyceroyl phosphate + NADH + H+ (R01061, EC 1.2.1.12). Catalysed by glyceraldehyde 3-phosphate dehydrogenase (phosphorylating): AA2016_1552.
5) 3-Phospho-D-glyceroyl phosphate => 3-Phospho-D-glycerate. ATP + 3-Phospho-D-glycerate <=> ADP + 3-Phospho-D-glyceroyl phosphate (R01512, EC 2.7.2.3). Catalysed by phosphoglycerate kinase: AA2016_1548.

Reaction sequence 2 (genes listed for only part of it)
1) D-Galactose <=> alpha-D-Galactose (R10619, EC 5.1.3.3). Catalysed by aldose 1-epimerase: AA2016_2134, AA2016_4945.
2) alpha-D-Galactose => alpha-D-Galactose 1-phosphate. Reaction R01092. No gene is listed for this step.
3) alpha-D-Galactose 1-phosphate + UDP-glucose <=> UDP-alpha-D-galactose + D-Glucose 1-phosphate. Reaction R00955. No gene is listed for this step.
4) UDP-alpha-D-galactose <=> UDP-glucose. UDP-glucose <=> UDP-alpha-D-galactose (R00291, EC 5.1.3.2). Catalysed by UDP-glucose 4-epimerase: AA2016_5287.

Further reactions
  Galactitol => D-Tagatose. Galactitol + NAD+ <=> D-Tagatose + NADH + H+ (R02928, EC 1.1.1.16). Catalysed by galactitol 2-dehydrogenase / sorbitol dehydrogenase: AA2016_0205.
  D-Tagatose 6-phosphate <=> D-Tagatose 1,6-bisphosphate. D-Tagatose 6-phosphate + ATP <=> D-Tagatose 1,6-bisphosphate + ADP (R03236, EC 2.7.1.11). Catalysed by ATP-dependent phosphofructokinase / diphosphate-dependent phosphofructokinase: AA2016_1868.
  Galactitol => Galactitol 1-phosphate. Galactitol + Protein N(pi)-phospho-L-histidine <=> Galactitol 1-phosphate + Protein histidine (R05570, EC 2.7.1.200). Catalysed by galactitol PTS system EIIA component: AA2016_2034; galactitol PTS system EIIB component: AA2016_2035; galactitol PTS system EIIC component: AA2016_2033.
  D-Galactose => D-Galactono-1,4-lactone. D-Galactose + NAD+ <=> D-Galactono-1,4-lactone + NADH + H+ (R01094, EC 1.1.1.48). Catalysed by galactose dehydrogenase: AA2016_0715.
  D-Galactose => D-Galactono-1,4-lactone. D-Galactose + NADP+ <=> D-Galactono-1,4-lactone + NADPH + H+ (R01097, EC 1.1.1.120, 1.1.1.48). Catalysed by galactose dehydrogenase: AA2016_0715.
  alpha-D-Glucose <=> alpha-D-Glucose 6-phosphate. ATP + alpha-D-Glucose <=> ADP + alpha-D-Glucose 6-phosphate (R01786, EC 2.7.1.2). Catalysed by glucokinase: AA2016_0697.
  Sucrose => D-Glucose + D-Fructose. Sucrose + H2O <=> D-Fructose + D-Glucose (R00801, EC 3.2.1.20). Catalysed by alpha-glucosidase: AA2016_0310, AA2016_4738.
  D-Glucose 1-phosphate <=> UDP-glucose. UTP + D-Glucose 1-phosphate <=> Diphosphate + UDP-glucose (R00289, EC 2.7.7.9). Catalysed by UTP--glucose-1-phosphate uridylyltransferase: AA2016_1060, AA2016_2021.
  D-Glucose 1-phosphate <=> alpha-D-Glucose 6-phosphate (R00959, EC 5.4.2.2). Catalysed by phosphoglucomutase: AA2016_4740; phosphomannomutase / phosphoglucomutase: AA2016_4731.

Name of this pathway: Galactose metabolism - Aminobacter aminovorans
KEGG pathway aak00052
Class: Metabolism > Carbohydrate metabolism

Modules complete in this genome
  Galactonate degradation, De Ley-Doudoroff pathway, galactonate => glycerate-3P (M00552)
